Organism: Mangrovimonas YM274, genome GCF_030908385.1 (Bacteroidota); 12 of 16 orthologous groups of one pathway present.

- GltA, Citrate synthase (COG0372; EC 2.3.3.16): RBH95_RS12580 (WP_307899941.1, 428 aa)
- AcnA, Aconitase A (COG1048; EC 4.2.1.3): RBH95_RS06565 (WP_307901886.1, 756 aa)
- AcnB, Aconitase B (COG1049; EC 4.2.1.3): RBH95_RS06560 (WP_307901885.1, 926 aa)
- IcdM, Isocitrate dehydrogenase (COG2838; EC 1.1.1.42): RBH95_RS10860 (WP_307899619.1, 741 aa)
- LeuB, Isocitrate dehydrogenase (COG0473; EC 1.1.1.42): RBH95_RS04115 (WP_307901456.1, 372 aa)
- SucA, 2-oxoglutarate dehydrogenase complex, dehydrogenase (E1) component (COG0567; EC 1.2.4.2): RBH95_RS16015 (WP_307900569.1, 918 aa)
- SucD, Succinyl-CoA synthetase, alpha subunit (COG0074; EC 6.2.1.5): RBH95_RS09035 (WP_307899260.1, 290 aa)
- SucC, Succinyl-CoA synthetase, beta subunit (COG0045; EC 6.2.1.5): RBH95_RS11975 (WP_307899826.1, 396 aa)
- SdhA, Succinate dehydrogenase, flavoprotein subunit (COG1053; EC 1.3.5.1): RBH95_RS00150 (WP_307900721.1, 670 aa)
- SdhB/FrdB, Succinate dehydrogenase, Fe-S protein subunit (COG0479; EC 1.3.5.1): RBH95_RS00155 (WP_307900722.1, 248 aa)
- FumC, Fumarase hydratase, class II (COG0114; EC 4.2.1.2): RBH95_RS08550 (WP_307899165.1, 465 aa)
- Mdh, Malate dehydrogenase (COG0039; EC 1.1.1.37): RBH95_RS12420 (WP_307899910.1, 308 aa)
Not found in this genome: Icd (COG0538), TtdA (COG1951), FumA (COG1838), AllD (COG2055)

Pathway or system: TCA cycle.
